A KEGG organism pathway
Organism: Bacteroides caccae (Prokaryotes > Bacteria > Bacteroidota > Bacteroides)
The steps and any description are KEGG's general ones. This genome's genes are matched to them by orthology.

[Reactions]
L-Tyrosine <=> 3-(4-Hydroxyphenyl)pyruvate. L-Tyrosine + 2-Oxoglutarate <=> 3-(4-Hydroxyphenyl)pyruvate + L-Glutamate (R00734, EC 2.6.1.1, 2.6.1.9). Catalysed by aspartate aminotransferase: CGC64_00870, CGC64_15705; histidinol-phosphate aminotransferase: CGC64_04410, hisC (CGC64_09925).

This pathway is Novobiocin biosynthesis - Bacteroides caccae.
KEGG pathway bcac00401
Class: Metabolism > Biosynthesis of other secondary metabolites
